Brevundimonas sp. AJA228-03
===========================

Carbohydrate-active enzymes of this genome, by CAZy family (locus or protein name [GenBank protein]).
Taxonomy ID: 2752515
Lineage: cellular organisms; Bacteria; Pseudomonadati; Pseudomonadota; Alphaproteobacteria; Caulobacterales; Caulobacteraceae; Brevundimonas; unclassified Brevundimonas
Glycoside Hydrolases (GH) in 23 proteins; GlycosylTransferases (GT) in 27 proteins; Polysaccharide Lyases (PL) in 4 proteins; Carbohydrate Esterases (CE) in 1 proteins; Carbohydrate-Binding Modules (CBM) in 1 proteins

GH3
  HZ989_04430 (BglX) [QTN20945.1]
  HZ989_13555 [QTN19230.1]
  HZ989_04955 (NagZ) [QTN20415.1]
GH10
  HZ989_13415 [QTN19206.1]
GH13
  HZ989_04420 [QTN20318.1]
  HZ989_07640 [QTN18173.1]
  HZ989_05260 [QTN20473.1]
  HZ989_05255 [QTN20956.1]
  HZ989_08255 [QTN18284.1]
GH15
  HZ989_05230 [QTN20468.1]
  HZ989_04180 [QTN20274.1]
GH23
  HZ989_12260 [QTN18998.1]
  HZ989_11625 [QTN18880.1]
  HZ989_12915 [QTN19112.1]
GH24
  HZ989_08910 [QTN18404.1]
GH43+CBM91
  HZ989_05200 [QTN20462.1]
GH92
  HZ989_08225 [QTN18278.1]
GH97
  HZ989_05245 [QTN20471.1]
GH102
  HZ989_02525 [QTN19976.1]
GH103
  HZ989_07690 [QTN20983.1]
GH171
  HZ989_10440 [QTN18667.1]
GH176
  HZ989_12860 [QTN19103.1]
GHnc
  HZ989_07450 [QTN20870.1]
GT2
  HZ989_00555 [QTN19614.1]
  HZ989_11635 [QTN18881.1]
  HZ989_11050 (MdoH) [QTN18776.1]
  HZ989_11380 [QTN18838.1]
  HZ989_04040 [QTN20248.1]
  HZ989_11375 [QTN18837.1]
GT4
  HZ989_13015 [QTN19130.1]
  HZ989_00600 [QTN19622.1]
  HZ989_04035 [QTN20247.1]
  HZ989_02335 [QTN19938.1]
  HZ989_12855 [QTN21049.1]
  HZ989_08125 [QTN18259.1]
  HZ989_04165 [QTN20271.1]
GT9
  HZ989_04120 [QTN20264.1]
GT19
  HZ989_11480 (LpxB) [QTN18853.1]
GT20
  HZ989_04185 [QTN20275.1]
GT26
  HZ989_04435 [QTN20320.1]
GT28
  HZ989_05960 (MurG) [QTN20596.1]
GT30
  HZ989_09395 [QTN18487.1]
GT41
  HZ989_05515 [QTN20518.1]
GT51
  HZ989_10475 [QTN18673.1]
  HZ989_14040 (MtgA) [QTN19321.1]
  HZ989_03515 [QTN20157.1]
GT107+GT107
  HZ989_06025 [QTN20971.1]
GT119
  HZ989_10975 (RodA) [QTN18763.1]
  HZ989_05895 [QTN20584.1]
GTnc
  HZ989_05575 [QTN20529.1]
PL1
  HZ989_07960 [QTN18229.1]
PL10
  HZ989_00120 [QTN19539.1]
  HZ989_05190 [QTN20460.1]
  HZ989_05155 (PelA) [QTN20453.1]
CE11
  HZ989_12805 [QTN19093.1]